Protein glycosylation in Nonomuraea soli

Class: Protein modification. Proteins placed by automatic annotation (unreviewed entries).

Other members. Genes: HNR30_006902 (A0A7W0CQL4), HNR30_006904 (A0A7W0CQU6)
